Pathway: Oxidative phosphorylation - Chromobacterium haemolyticum
KEGG pathway chae00190
Organism: Chromobacterium haemolyticum (Prokaryotes > Bacteria > Betaproteobacteria > Chromobacterium)
The steps and any description are KEGG's general ones. This genome's genes are matched to them by orthology.
Class: Metabolism > Energy metabolism

## Reactions
- Ubiquinone + NADH + H+ => Ubiquinol + NAD+. Ubiquinone + NADH + H+ + 4 H+ <=> Ubiquinol + NAD+ + 4 H+ (R11945, EC 7.1.1.2). Catalysed by NADH-quinone oxidoreductase subunit A: nuoA (CH06BL_36570), nuoA (CH06BL_40810); NADH-quinone oxidoreductase subunit B: nuoB1 (CH06BL_36560); NADH-quinone oxidoreductase subunit C: nuoC (CH06BL_36550).

## Modules complete in this genome
- Fumarate reductase, prokaryotes (M00150)
- Cytochrome c oxidase, cbb3-type (M00156)
- NADH:quinone oxidoreductase, prokaryotes (M00144)
- Succinate dehydrogenase, prokaryotes (M00149)
- Cytochrome bc1 complex respiratory unit (M00151)
- Cytochrome c oxidase, prokaryotes (M00155)
- Cytochrome o ubiquinol oxidase (M00417)
- F-type ATPase, prokaryotes and chloroplasts (M00157)
